Organism: Zostera marina
Source: ZmarinaCyc enzyme list, placed on PMN pathways by enzyme name (computationally predicted pathway/genome database)

Reactions in order:
1. GDP + a reduced thioredoxin => dGDP + an oxidized thioredoxin + H2O (EC 1.17.4.1)
   enzyme: ribonucleoside-diphosphate reductase, encoded by Zosma05g09940, Zosma05g10010, Zosma04g03450, Zosma06g08880, Zosma07g03470, Zosma07g03490
2. ATP + dGDP => ADP + dGTP (EC 2.7.4.6)
   no enzyme is linked to this step in the database

Genes (6): Zosma05g09940, Zosma05g10010, Zosma04g03450, Zosma06g08880, Zosma07g03470, Zosma07g03490

The pathway described above is: guanosine deoxyribonucleotides de novo biosynthesis I

Identifier: PWY-7226
Pathway class: Guanosine Deoxyribonucleotide De Novo Biosynthesis
Part of: superpathway of purine nucleotides de novo biosynthesis I; superpathway of guanosine nucleotides de novo biosynthesis I
Linked pathways: GDP -> guanosine ribonucleotides de novo biosynthesis
Evidence in the reference record: experimental

Summary (from the reference record of this pathway):
Once the ribonucleoside GDP is formed (see guanosine ribonucleotides de novo biosynthesis), it can be reduced to the deoxy form dGDP by the enzyme ribonucleoside diphosphate reductase. This enzyme can only accept ribonucleoside diphosphates, and are inacative with the mono- or triphosphate forms. dGDP is phosphorylated to the DNA precursor dGTP by the broad-substrate range nucleoside diphosphate kinase. This pathway is universal, and is found in archaea, bacteria, plants, fungi and animals.
